EMBL GEMs Castellaniella defragrans 65Phen: Transport, Outer Membrane Porin
Organism: Castellaniella defragrans 65Phen
83 reactions and 3 genes.
The model file names no subsystems; reactions are grouped by the subsystem or pathway that their identifiers have in BiGG, VMH, KEGG or MetaCyc, so a group may be only a fragment of its pathway.

1. 3-hydroxypropionate transport via diffusion (extracellular to periplasm)
   3-Hydroxypropanoate [extracellular space] <=> 3-Hydroxypropanoate [periplasm]

2. 5-Dehydro-D-gluconate transport via diffusion (extracellular to periplasm)
   5-Dehydro-D-gluconate [extracellular space] <=> 5-Dehydro-D-gluconate [periplasm]

3. O-Acetyl-L-serine transport via diffusion (extracellular to periplasm)
   O-Acetyl-L-serine [extracellular space] <=> O-Acetyl-L-serine [periplasm]

4. Acetate transport via diffusion (extracellular to periplasm)
   Acetate [extracellular space] <=> Acetate [periplasm]
   Genes: WP_043685119.1 or WP_052355762.1

5. Adenine transport via diffusion (extracellular to periplasm)
   Adenine [extracellular space] <=> Adenine [periplasm]

6. D-alanyl-D-alanine (DalaDala) transport via diffusion (extracellular to periplasm)
   D-Alanyl-D-alanine [extracellular space] <=> D-Alanyl-D-alanine [periplasm]

7. L-asparagine transport via diffusion (extracellular to periplasm)
   L-Asparagine [extracellular space] <=> L-Asparagine [periplasm]

8. Arsenite transport via diffusion (extracellular to periplasm)
   Arsenite [extracellular space] <=> Arsenite [periplasm]

9. L-aspartate transport via diffusion (extracellular to periplasm)
   L-Aspartate [extracellular space] <=> L-Aspartate [periplasm]

10. Butanesulfonate transport via diffusion (extracellular to periplasm)
   Butanesulfonate [extracellular space] <=> Butanesulfonate [periplasm]
   Genes: WP_043685119.1 or WP_052355762.1

11. Butyrate transport via diffusion (extracellular to periplasm)
   Butyrate (n-C4:0) [extracellular space] <=> Butyrate (n-C4:0) [periplasm]
   Genes: WP_043685119.1 or WP_052355762.1

12. Calcium (Ca+2) transport via diffusion (extracellular to periplasm), EC 3.6.3.8
   Calcium [extracellular space] <=> Calcium [periplasm]
   Genes: WP_043685119.1 or WP_052355762.1

13. Cadmium (Cd+2) transport via diffusion (extracellular to periplasm)
   Cadmium [extracellular space] <=> Cadmium [periplasm]
   Genes: WP_043685119.1 or WP_052355762.1

14. Citrate transport via diffusion (extracellular to periplasm)
   Citrate [extracellular space] <=> Citrate [periplasm]

15. Chloride (Cl-1) transport via diffusion (extracellular to periplasm)
   Chloride [extracellular space] <=> Chloride [periplasm]
   Genes: WP_043685119.1 or WP_052355762.1

16. CO2 transport via diffusion (extracellular to periplasm)
   CO2 [extracellular space] <=> CO2 [periplasm]
   Genes: WP_043685119.1 or WP_052355762.1

17. Cobalt (Co+2) transport via diffusion (extracellular to periplasm)
   Co2+ [extracellular space] <=> Co2+ [periplasm]
   Genes: WP_043685119.1 or WP_052355762.1

18. Copper (Cu+2) transport via diffusion (extracellular to periplasm)
   Cu2+ [extracellular space] <=> Cu2+ [periplasm]
   Genes: WP_043685119.1 or WP_052355762.1

19. Copper (Cu+1) transport via diffusion (extracellular to periplasm)
   Cu+ [extracellular space] <=> Cu+ [periplasm]
   Genes: WP_043685119.1 or WP_052355762.1

20. Decanoate transport via diffusion (extracellular to periplasm)
   Decanoate (n-C10:0) [extracellular space] <=> Decanoate (n-C10:0) [periplasm]

21. Ethanol transport via diffusion (extracellular to periplasm)
   Ethanol [extracellular space] <=> Ethanol [periplasm]
   Genes: WP_043685119.1 or WP_052355762.1

22. Iron (II) transport via diffusion (extracellular to periplasm)
   Fe2+ [extracellular space] <=> Fe2+ [periplasm]
   Genes: WP_043685119.1 or WP_052355762.1

23. Iron (III) transport via diffusion (extracellular to periplasm)
   Fe3+ [extracellular space] <=> Fe3+ [periplasm]
   Genes: WP_043685119.1 or WP_052355762.1

24. Formamide transport via diffusion extracellular to periplasm
   Formamide [extracellular space] <=> Formamide [periplasm]

25. Formate transport via diffusion (extracellular to periplasm)
   Formate [extracellular space] <=> Formate [periplasm]
   Genes: WP_043685119.1 or WP_052355762.1

26. Fumarate transport via diffusion (extracellular to periplasm)
   Fumarate [extracellular space] <=> Fumarate [periplasm]

27. Glycero-3-phosphocholine transport via diffusion (extracellular to periplasm)
   Sn-Glycero-3-phosphocholine [extracellular space] <=> Sn-Glycero-3-phosphocholine [periplasm]

28. Glycero-3-phospho-1-inositol transport via diffusion (extracellular to periplasm)
   Sn-Glycero-3-phospho-1-inositol [extracellular space] <=> Sn-Glycero-3-phospho-1-inositol [periplasm]

29. Glycerophosphserine transport via diffusion (extracellular to periplasm)
   Glycerophosphoserine [extracellular space] <=> Glycerophosphoserine [periplasm]

30. L-galactonate transport via diffusion (extracellular to periplasm)
   L-Galactonate [extracellular space] <=> L-Galactonate [periplasm]

31. D-galacturonate transport via diffusion (extracellular to periplasm)
   D-Galacturonate [extracellular space] <=> D-Galacturonate [periplasm]
   Genes: WP_043685119.1 or WP_052355762.1

32. Glucose transport via diffusion (extracellular to periplasm)
   D-Glucose [extracellular space] <=> D-Glucose [periplasm]

33. D-glucuronat transport via diffusion (extracellular to periplasm)
   D-Glucuronate [extracellular space] <=> D-Glucuronate [periplasm]
   Genes: WP_043685119.1 or WP_052355762.1

34. L-glutamine transport via diffusion (extracellular to periplasm)
   L-Glutamine [extracellular space] <=> L-Glutamine [periplasm]

35. Glycerol-2-phosphate transport via diffusion (extracellular to periplasm)
   Glycerol 2-phosphate [extracellular space] <=> Glycerol 2-phosphate [periplasm]

36. Glycerol transport via diffusion (extracellular to periplasm)
   Glycerol [extracellular space] <=> Glycerol [periplasm]
   Genes: WP_043685119.1 or WP_052355762.1

37. Glycine transport via diffusion (extracellular to periplasm)
   Glycine [extracellular space] <=> Glycine [periplasm]

38. H2O transport via diffusion (extracellular to periplasm)
   H2O [extracellular space] <=> H2O [periplasm]
   Genes: WP_043681441.1 or WP_043685119.1 or WP_052355762.1 (can also be spontaneous)

39. Hydrogen transport via diffusion (extracellular to periplasm)
   H2 [extracellular space] <=> H2 [periplasm]
   Genes: WP_043685119.1 or WP_052355762.1

40. Proton transport via diffusion (extracellular to periplasm)
   H+ [extracellular space] <=> H+ [periplasm]
   Genes: WP_043685119.1 or WP_052355762.1

41. Hypoxanthine transport via diffusion (extracellular to periplasm)
   Hypoxanthine [extracellular space] <=> Hypoxanthine [periplasm]
   Genes: WP_043685119.1 or WP_052355762.1

42. Citrate transport via diffusion extracellular to periplasm
   Isocitrate [extracellular space] <=> Isocitrate [periplasm]

43. L-isoleucine transport via diffusion (extracellular to periplasm)
   L-Isoleucine [extracellular space] <=> L-Isoleucine [periplasm]
   Genes: WP_043685119.1 or WP_052355762.1

44. Potassium transport via diffusion (extracellular to periplasm)
   Potassium [extracellular space] <=> Potassium [periplasm]
   Genes: WP_043685119.1 or WP_052355762.1

45. L-leucine transport via diffusion (extracellular to periplasm)
   L-Leucine [extracellular space] <=> L-Leucine [periplasm]
   Genes: WP_043685119.1 or WP_052355762.1

46. L-lysine transport via diffusion (extracellular to periplasm)
   L-Lysine [extracellular space] <=> L-Lysine [periplasm]
   Genes: WP_043685119.1 or WP_052355762.1

47. D-Malate transport via diffusion (extracellular to periplasm)
   D-Malate [extracellular space] <=> D-Malate [periplasm]

48. Malate transport via diffusion (extracellular to periplasm)
   L-Malate [extracellular space] <=> L-Malate [periplasm]

49. Methanol transport via diffusion (extracellular to periplasm)
   Methanol [extracellular space] <=> Methanol [periplasm]
   Genes: WP_043685119.1 or WP_052355762.1

50. L-methionine transport via diffusion (extracellular to periplasm)
   L-Methionine [extracellular space] <=> L-Methionine [periplasm]

51. Magnesium (Mg+2) transport via diffusion (extracellular to periplasm)
   Magnesium [extracellular space] <=> Magnesium [periplasm]
   Genes: WP_043685119.1 or WP_052355762.1

52. Manganese (Mn+2) transport via diffusion (extracellular to periplasm)
   Mn2+ [extracellular space] <=> Mn2+ [periplasm]
   Genes: WP_043685119.1 or WP_052355762.1

53. Molybdate transport via diffusion (extracellular to periplasm)
   Molybdate [extracellular space] <=> Molybdate [periplasm]
   Genes: WP_043685119.1 or WP_052355762.1

54. Methanesulfonate transport via diffusion (extracellular to periplasm)
   Methanesulfonate [extracellular space] <=> Methanesulfonate [periplasm]
   Genes: WP_043685119.1 or WP_052355762.1

55. Nitrious oxide transport via diffusion (extracellular to periplasm)
   Nitrous oxide [extracellular space] <=> Nitrous oxide [periplasm]

56. Sodium transport via diffusion (extracellular to periplasm)
   Sodium [extracellular space] <=> Sodium [periplasm]
   Genes: WP_043685119.1 or WP_052355762.1

57. Ammonia transport via diffusion (extracellular to periplasm)
   Ammonium [extracellular space] <=> Ammonium [periplasm]
   Genes: WP_043685119.1 or WP_052355762.1 (can also be spontaneous)

58. Nickel transport via diffusion (extracellular to periplasm)
   Nickel [extracellular space] <=> Nickel [periplasm]
   Genes: WP_043685119.1 or WP_052355762.1

59. Nitrite transport via diffusion (extracellular to periplasm)
   Nitrite [extracellular space] <=> Nitrite [periplasm]
   Genes: WP_043685119.1 or WP_052355762.1

60. Nitrate transport via diffusion (extracellular to periplasm)
   Nitrate [extracellular space] <=> Nitrate [periplasm]
   Genes: WP_043685119.1 or WP_052355762.1

61. Oxaloacetate transport via diffusion extracellular to periplasm, EC 5.3.2.2
   Oxaloacetate [extracellular space] <=> Oxaloacetate [periplasm]

62. Octanoate transport via diffusion (extracellular to periplasm)
   Octanoate (n-C8:0) [extracellular space] <=> Octanoate (n-C8:0) [periplasm]

63. Ornithine transport via diffusion (extracellular to periplasm)
   Ornithine [extracellular space] <=> Ornithine [periplasm]

64. Orotate transport via diffusion (extracellular to periplasm)
   Orotate [extracellular space] <=> Orotate [periplasm]

65. Phenethylacetaldehyde transport via diffusion (extracellular to periplasm)
   Phenylacetaldehyde [extracellular space] <=> Phenylacetaldehyde [periplasm]

66. L-phenylalanine transport via diffusion (extracellular to periplasm)
   L-Phenylalanine [extracellular space] <=> L-Phenylalanine [periplasm]

67. Phosphate transport via diffusion (extracellular to periplasm)
   Phosphate [extracellular space] <=> Phosphate [periplasm]
   Genes: WP_043685119.1 or WP_052355762.1

68. Propionate transport via diffusion
   Propionate (n-C3:0) [extracellular space] <=> Propionate (n-C3:0) [periplasm]
   Genes: WP_043685119.1 or WP_052355762.1

69. L-Prolinylglycine transport via diffusion (extracellular to periplasm)
   L-Prolinylglycine [extracellular space] <=> L-Prolinylglycine [periplasm]

70. Putrescine transport via diffusion (extracellular to periplasm)
   Putrescine [extracellular space] <=> Putrescine [periplasm]

71. Pyruvate transport via diffusion (extracellular to periplasm)
   Pyruvate [extracellular space] <=> Pyruvate [periplasm]
   Genes: WP_043685119.1 or WP_052355762.1

72. Shikimate transport via diffusion (extracellular to periplasm)
   Shikimate [extracellular space] <=> Shikimate [periplasm]

73. Sulfite transport via diffusion (extracellular to periplasm)
   Sulfite [extracellular space] <=> Sulfite [periplasm]
   Genes: WP_043685119.1 or WP_052355762.1

74. Sulfate transport via diffusion (extracellular to periplasm)
   Sulfate [extracellular space] <=> Sulfate [periplasm]
   Genes: WP_043685119.1 or WP_052355762.1

75. Spermidine transport via diffusion (extracellular to periplasm)
   Spermidine [extracellular space] <=> Spermidine [periplasm]

76. Taurine transport via diffusion (extracellular to periplasm)
   Taurine [extracellular space] <=> Taurine [periplasm]
   Genes: WP_043685119.1 or WP_052355762.1

77. L-tryptophan transport via diffusion (extracellular to periplasm)
   L-Tryptophan [extracellular space] <=> L-Tryptophan [periplasm]

78. Thiosulfate transport via diffusion (extracellular to periplasm)
   Thiosulfate [extracellular space] <=> Thiosulfate [periplasm]
   Genes: WP_043685119.1 or WP_052355762.1

79. L-tyrosine transport via diffusion (extracellular to periplasm)
   L-Tyrosine [extracellular space] <=> L-Tyrosine [periplasm]

80. Uracil transport via diffusion (extracellular to periplasm)
   Uracil [extracellular space] <=> Uracil [periplasm]

81. L-valine transport via diffusion (extracellular to periplasm)
   L-Valine [extracellular space] <=> L-Valine [periplasm]
   Genes: WP_043685119.1 or WP_052355762.1

82. L-xylulose transport via diffusion (extracellular to periplasm)
   L-Xylulose [extracellular space] <=> L-Xylulose [periplasm]

83. Zinc (Zn+2) transport via diffusion (extracellular to periplasm)
   Zinc [extracellular space] <=> Zinc [periplasm]
   Genes: WP_043685119.1 or WP_052355762.1

Genes: WP_043685119.1, WP_052355762.1, WP_043681441.1